A KEGG organism pathway
Organism: Methanoplanus endosymbiosus (Prokaryotes > Archaea > Methanobacteriota > Methanoplanus)
Derived from the reference map by orthology, which does not show that the pathway is active here.

Reaction sequence 1:
1. L-Glutamate => N-Acetyl-L-glutamate. Acetyl-CoA + L-Glutamate <=> CoA + N-Acetyl-L-glutamate (R00259, EC 2.3.1.1). Catalysed by glutamate N-acetyltransferase / amino-acid N-acetyltransferase: argJ (L6E24_08810).
2. N-Acetyl-L-glutamate => N-Acetyl-L-glutamate 5-phosphate. ATP + N-Acetyl-L-glutamate <=> ADP + N-Acetyl-L-glutamate 5-phosphate (R02649, EC 2.7.2.8). Catalysed by acetylglutamate kinase: argB (L6E24_08805).
3. N-Acetyl-L-glutamate 5-phosphate => N-Acetyl-L-glutamate 5-semialdehyde. N-Acetyl-L-glutamate 5-semialdehyde + Orthophosphate + NADP+ <=> N-Acetyl-L-glutamate 5-phosphate + NADPH + H+ (R03443, EC 1.2.1.38). Catalysed by N-acetyl-gamma-glutamyl-phosphate reductase: argC (L6E24_08820).
4. N-Acetyl-L-glutamate 5-semialdehyde => N-Acetylornithine. N-Acetylornithine + 2-Oxoglutarate <=> N-Acetyl-L-glutamate 5-semialdehyde + L-Glutamate (R02283, EC 2.6.1.11). Catalysed by acetylornithine/N-succinyldiaminopimelate aminotransferase: L6E24_09705.
5. N-Acetylornithine <=> L-Ornithine. N-Acetylornithine + L-Glutamate <=> L-Ornithine + N-Acetyl-L-glutamate (R02282, EC 2.3.1.35). Catalysed by glutamate N-acetyltransferase / amino-acid N-acetyltransferase: argJ.

Reaction sequence 2:
1. Carbamoyl phosphate + L-Ornithine => L-Citrulline. Carbamoyl phosphate + L-Ornithine <=> Orthophosphate + L-Citrulline (R01398, EC 2.1.3.3). Catalysed by ornithine carbamoyltransferase: argF (L6E24_07125).
2. L-Citrulline + L-Aspartate => N-(L-Arginino)succinate. ATP + L-Citrulline + L-Aspartate <=> AMP + Diphosphate + N-(L-Arginino)succinate (R01954, EC 6.3.4.5). Catalysed by argininosuccinate synthase: L6E24_13480.
3. N-(L-Arginino)succinate => L-Arginine + Fumarate. N-(L-Arginino)succinate <=> Fumarate + L-Arginine (R01086, EC 4.3.2.1). Catalysed by argininosuccinate lyase: argH (L6E24_10475).

Reaction sequence 3 (genes listed for only part of it):
1. Ammonia => L-Glutamine. ATP + L-Glutamate + Ammonia <=> ADP + Orthophosphate + L-Glutamine (R00253, EC 6.3.1.2). Catalysed by glutamine synthetase: L6E24_00105, L6E24_13850.
2. L-Glutamine => Carbamoyl phosphate. 2 ATP + L-Glutamine + HCO3- + H2O <=> 2 ADP + Orthophosphate + L-Glutamate + Carbamoyl phosphate (R00575, EC 6.3.5.5). Catalysed by carbamoyl-phosphate synthase large subunit: carB (L6E24_14160); carbamoyl-phosphate synthase small subunit: carA (L6E24_14165).
3. Carbamoyl phosphate => L-Citrulline. Reaction R01398 (argF), as in step 1 of reaction sequence 2.
4. L-Citrulline => N-(L-Arginino)succinate. Reaction R01954 (L6E24_13480), as in step 2 of reaction sequence 2.
5. N-(L-Arginino)succinate => L-Arginine. Reaction R01086 (argH), as in step 3 of reaction sequence 2.
6. L-Arginine => CO2 + Ammonia. Reaction R13308. No gene is listed for this step.

Further reactions:
L-Glutamate <=> Ammonia. L-Glutamate + NAD+ + H2O <=> 2-Oxoglutarate + Ammonia + NADH + H+ (R00243, EC 1.4.1.3). Catalysed by glutamate dehydrogenase (NAD(P)+): L6E24_03880.
Ammonia <=> Carbamoyl phosphate. ATP + Ammonia + HCO3- <=> ADP + Carbamoyl phosphate + H2O (R00150, EC 2.7.2.2). Catalysed by carbamate kinase: arcC (L6E24_07130).
L-Glutamate <=> Ammonia. L-Glutamate + NADP+ + H2O <=> 2-Oxoglutarate + Ammonia + NADPH + H+ (R00248, EC 1.4.1.3). Catalysed by glutamate dehydrogenase (NAD(P)+): L6E24_03880.
L-Arginine <=> L-Citrulline. L-Arginine + H2O <=> L-Citrulline + Ammonia (R00552, EC 3.5.3.6). Catalysed by arginine deiminase: L6E24_07135.
L-Glutamine => Ammonia. L-Glutamine + H2O <=> L-Glutamate + Ammonia (R00256, EC 3.5.1.2, 6.3.5.5). Catalysed by carbamoyl-phosphate synthase large subunit: carB; carbamoyl-phosphate synthase small subunit: carA; phosphoribosylformylglycinamidine synthase subunit PurQ / glutaminase: purQ (L6E24_05025).
2-Oxoglutarate => L-Glutamate. L-Aspartate + 2-Oxoglutarate <=> Oxaloacetate + L-Glutamate (R00355, EC 2.6.1.1). Catalysed by aspartate aminotransferase: L6E24_06610, L6E24_12565.

This pathway is Arginine biosynthesis - Methanoplanus endosymbiosus.
KEGG pathway mend00220
Class: Metabolism > Amino acid metabolism

Modules complete in this genome:
Ornithine biosynthesis, glutamate => ornithine (M00028)
Arginine biosynthesis, ornithine => arginine (M00844)
